Pathway: Fatty acid biosynthesis - Torulaspora globosa
KEGG pathway tgb00061
Organism: Torulaspora globosa (Eukaryotes > Fungi > Ascomycetes > Saccharomycetes)
Derived from the reference map by orthology, which does not show that the pathway is active here.
Class: Metabolism > Lipid metabolism

Fatty acid biosynthesis, elongation (module M00083, complete in this genome):
1. Acetyl-[acyl-carrier protein] + Malonyl-[acyl-carrier protein] => Acetoacetyl-[acp]. Acetyl-[acyl-carrier protein] + Malonyl-[acyl-carrier protein] <=> Acetoacetyl-[acp] + CO2 + Acyl-carrier protein (R04355, EC 2.3.1.179, 2.3.1.86). Catalysed by fatty acid synthase subunit alpha, fungi type: HG536_0A08260, HG536_0B03070; 3-oxoacyl-[acyl-carrier-protein] synthase II: HG536_0C04910.
2. Acetoacetyl-[acp] <=> (3R)-3-Hydroxybutanoyl-[acyl-carrier protein]. (3R)-3-Hydroxybutanoyl-[acyl-carrier protein] + NADP+ <=> Acetoacetyl-[acp] + NADPH + H+ (R04533, EC 1.1.1.100, 2.3.1.86). Catalysed by 3-oxoacyl-[acyl-carrier protein] reductase: HG536_0G01010; fatty acid synthase subunit alpha, fungi type: HG536_0A08260, HG536_0B03070.
3. (3R)-3-Hydroxybutanoyl-[acyl-carrier protein] <=> But-2-enoyl-[acyl-carrier protein]. (3R)-3-Hydroxybutanoyl-[acyl-carrier protein] <=> But-2-enoyl-[acyl-carrier protein] + H2O (R04428, EC 2.3.1.86, 4.2.1.-). Catalysed by fatty acid synthase subunit beta, fungi type: HG536_0E02010; 3-hydroxyacyl-thioester dehydratase, fungi type: HG536_0E02990.
4. But-2-enoyl-[acyl-carrier protein] <=> Butyryl-[acp]. Butyryl-[acp] + NADP+ <=> But-2-enoyl-[acyl-carrier protein] + NADPH + H+ (R04430, EC 2.3.1.86, 1.3.1.-). Catalysed by fatty acid synthase subunit beta, fungi type: HG536_0E02010; mitochondrial enoyl-[acyl-carrier protein] reductase / trans-2-enoyl-CoA reductase: HG536_0G03280.
5. Butyryl-[acp] + Malonyl-[acyl-carrier protein] => 3-Oxohexanoyl-[acp]. Butyryl-[acp] + Malonyl-[acyl-carrier protein] <=> 3-Oxohexanoyl-[acp] + CO2 + Acyl-carrier protein (R04952, EC 2.3.1.179, 2.3.1.86). Catalysed by fatty acid synthase subunit alpha, fungi type: HG536_0A08260, HG536_0B03070; 3-oxoacyl-[acyl-carrier-protein] synthase II: HG536_0C04910.
6. 3-Oxohexanoyl-[acp] <=> (3R)-3-Hydroxyhexanoyl-[acyl-carrier protein]. (3R)-3-Hydroxyhexanoyl-[acyl-carrier protein] + NADP+ <=> 3-Oxohexanoyl-[acp] + NADPH + H+ (R04953, EC 1.1.1.100, 2.3.1.86). Catalysed by 3-oxoacyl-[acyl-carrier protein] reductase: HG536_0G01010; fatty acid synthase subunit alpha, fungi type: HG536_0A08260, HG536_0B03070.
7. (3R)-3-Hydroxyhexanoyl-[acyl-carrier protein] <=> trans-Hex-2-enoyl-[acp]. (3R)-3-Hydroxyhexanoyl-[acyl-carrier protein] <=> trans-Hex-2-enoyl-[acp] + H2O (R04954, EC 2.3.1.86, 4.2.1.-). Catalysed by fatty acid synthase subunit beta, fungi type: HG536_0E02010; 3-hydroxyacyl-thioester dehydratase, fungi type: HG536_0E02990.
8. trans-Hex-2-enoyl-[acp] <=> Hexanoyl-[acp]. Hexanoyl-[acp] + NADP+ <=> trans-Hex-2-enoyl-[acp] + NADPH + H+ (R04956, EC 2.3.1.86, 1.3.1.-). Catalysed by fatty acid synthase subunit beta, fungi type: HG536_0E02010; mitochondrial enoyl-[acyl-carrier protein] reductase / trans-2-enoyl-CoA reductase: HG536_0G03280.
9. Hexanoyl-[acp] + Malonyl-[acyl-carrier protein] => 3-Oxooctanoyl-[acp]. Hexanoyl-[acp] + Malonyl-[acyl-carrier protein] <=> 3-Oxooctanoyl-[acp] + CO2 + Acyl-carrier protein (R04957, EC 2.3.1.179, 2.3.1.86). Catalysed by fatty acid synthase subunit alpha, fungi type: HG536_0A08260, HG536_0B03070; 3-oxoacyl-[acyl-carrier-protein] synthase II: HG536_0C04910.
10. 3-Oxooctanoyl-[acp] <=> (3R)-3-Hydroxyoctanoyl-[acyl-carrier protein]. (3R)-3-Hydroxyoctanoyl-[acyl-carrier protein] + NADP+ <=> 3-Oxooctanoyl-[acp] + NADPH + H+ (R04536, EC 1.1.1.100, 2.3.1.86). Catalysed by 3-oxoacyl-[acyl-carrier protein] reductase: HG536_0G01010; fatty acid synthase subunit alpha, fungi type: HG536_0A08260, HG536_0B03070.
11. (3R)-3-Hydroxyoctanoyl-[acyl-carrier protein] <=> trans-Oct-2-enoyl-[acp]. (3R)-3-Hydroxyoctanoyl-[acyl-carrier protein] <=> trans-Oct-2-enoyl-[acp] + H2O (R04537, EC 2.3.1.86, 4.2.1.-). Catalysed by fatty acid synthase subunit beta, fungi type: HG536_0E02010; 3-hydroxyacyl-thioester dehydratase, fungi type: HG536_0E02990.
12. trans-Oct-2-enoyl-[acp] <=> Octanoyl-[acp]. Octanoyl-[acp] + NADP+ <=> trans-Oct-2-enoyl-[acp] + NADPH + H+ (R04959, EC 2.3.1.86, 1.3.1.-). Catalysed by fatty acid synthase subunit beta, fungi type: HG536_0E02010; mitochondrial enoyl-[acyl-carrier protein] reductase / trans-2-enoyl-CoA reductase: HG536_0G03280.
13. Octanoyl-[acp] + Malonyl-[acyl-carrier protein] => 3-Oxodecanoyl-[acp]. Octanoyl-[acp] + Malonyl-[acyl-carrier protein] <=> 3-Oxodecanoyl-[acp] + CO2 + Acyl-carrier protein (R04960, EC 2.3.1.179, 2.3.1.86). Catalysed by fatty acid synthase subunit alpha, fungi type: HG536_0A08260, HG536_0B03070; 3-oxoacyl-[acyl-carrier-protein] synthase II: HG536_0C04910.
14. 3-Oxodecanoyl-[acp] <=> (3R)-3-Hydroxydecanoyl-[acyl-carrier protein]. (3R)-3-Hydroxydecanoyl-[acyl-carrier protein] + NADP+ <=> 3-Oxodecanoyl-[acp] + NADPH (R04534, EC 1.1.1.100, 2.3.1.86). Catalysed by 3-oxoacyl-[acyl-carrier protein] reductase: HG536_0G01010; fatty acid synthase subunit alpha, fungi type: HG536_0A08260, HG536_0B03070.
15. (3R)-3-Hydroxydecanoyl-[acyl-carrier protein] <=> trans-Dec-2-enoyl-[acp]. (3R)-3-Hydroxydecanoyl-[acyl-carrier protein] <=> trans-Dec-2-enoyl-[acp] + H2O (R04535, EC 2.3.1.86, 4.2.1.-). Catalysed by fatty acid synthase subunit beta, fungi type: HG536_0E02010; 3-hydroxyacyl-thioester dehydratase, fungi type: HG536_0E02990.
16. trans-Dec-2-enoyl-[acp] <=> Decanoyl-[acp]. Decanoyl-[acp] + NADP+ <=> trans-Dec-2-enoyl-[acp] + NADPH + H+ (R04962, EC 2.3.1.86, 1.3.1.-). Catalysed by fatty acid synthase subunit beta, fungi type: HG536_0E02010; mitochondrial enoyl-[acyl-carrier protein] reductase / trans-2-enoyl-CoA reductase: HG536_0G03280.
17. Decanoyl-[acp] + Malonyl-[acyl-carrier protein] => 3-Oxododecanoyl-[acp]. Decanoyl-[acp] + Malonyl-[acyl-carrier protein] <=> 3-Oxododecanoyl-[acp] + CO2 + Acyl-carrier protein (R04963, EC 2.3.1.179, 2.3.1.86). Catalysed by fatty acid synthase subunit alpha, fungi type: HG536_0A08260, HG536_0B03070; 3-oxoacyl-[acyl-carrier-protein] synthase II: HG536_0C04910.
18. 3-Oxododecanoyl-[acp] <=> (3R)-3-Hydroxydodecanoyl-[acyl-carrier protein]. (3R)-3-Hydroxydodecanoyl-[acyl-carrier protein] + NADP+ <=> 3-Oxododecanoyl-[acp] + NADPH + H+ (R04964, EC 1.1.1.100, 2.3.1.86). Catalysed by 3-oxoacyl-[acyl-carrier protein] reductase: HG536_0G01010; fatty acid synthase subunit alpha, fungi type: HG536_0A08260, HG536_0B03070.
19. (3R)-3-Hydroxydodecanoyl-[acyl-carrier protein] <=> trans-Dodec-2-enoyl-[acp]. (3R)-3-Hydroxydodecanoyl-[acyl-carrier protein] <=> trans-Dodec-2-enoyl-[acp] + H2O (R04965, EC 2.3.1.86, 4.2.1.-). Catalysed by fatty acid synthase subunit beta, fungi type: HG536_0E02010; 3-hydroxyacyl-thioester dehydratase, fungi type: HG536_0E02990.
20. trans-Dodec-2-enoyl-[acp] <=> Dodecanoyl-[acyl-carrier protein]. Dodecanoyl-[acyl-carrier protein] + NADP+ <=> trans-Dodec-2-enoyl-[acp] + NADPH + H+ (R04725, EC 2.3.1.86, 1.3.1.-). Catalysed by fatty acid synthase subunit beta, fungi type: HG536_0E02010; mitochondrial enoyl-[acyl-carrier protein] reductase / trans-2-enoyl-CoA reductase: HG536_0G03280.
21. Dodecanoyl-[acyl-carrier protein] + Malonyl-[acyl-carrier protein] => 3-Oxotetradecanoyl-[acp]. Dodecanoyl-[acyl-carrier protein] + Malonyl-[acyl-carrier protein] <=> 3-Oxotetradecanoyl-[acp] + CO2 + Acyl-carrier protein (R04726, EC 2.3.1.179, 2.3.1.86). Catalysed by fatty acid synthase subunit alpha, fungi type: HG536_0A08260, HG536_0B03070; 3-oxoacyl-[acyl-carrier-protein] synthase II: HG536_0C04910.
22. 3-Oxotetradecanoyl-[acp] <=> (3R)-3-Hydroxytetradecanoyl-[acyl-carrier protein]. (3R)-3-Hydroxytetradecanoyl-[acyl-carrier protein] + NADP+ <=> 3-Oxotetradecanoyl-[acp] + NADPH + H+ (R04566, EC 1.1.1.100, 2.3.1.86). Catalysed by 3-oxoacyl-[acyl-carrier protein] reductase: HG536_0G01010; fatty acid synthase subunit alpha, fungi type: HG536_0A08260, HG536_0B03070.
23. (3R)-3-Hydroxytetradecanoyl-[acyl-carrier protein] <=> trans-Tetradec-2-enoyl-[acp]. (3R)-3-Hydroxytetradecanoyl-[acyl-carrier protein] <=> trans-Tetradec-2-enoyl-[acp] + H2O (R04568, EC 2.3.1.86, 4.2.1.-). Catalysed by fatty acid synthase subunit beta, fungi type: HG536_0E02010; 3-hydroxyacyl-thioester dehydratase, fungi type: HG536_0E02990.
24. trans-Tetradec-2-enoyl-[acp] <=> Tetradecanoyl-[acp]. Tetradecanoyl-[acp] + NADP+ <=> trans-Tetradec-2-enoyl-[acp] + NADPH + H+ (R04967, EC 2.3.1.86, 1.3.1.-). Catalysed by fatty acid synthase subunit beta, fungi type: HG536_0E02010; mitochondrial enoyl-[acyl-carrier protein] reductase / trans-2-enoyl-CoA reductase: HG536_0G03280.
25. Tetradecanoyl-[acp] + Malonyl-[acyl-carrier protein] => 3-Oxohexadecanoyl-[acp]. Tetradecanoyl-[acp] + Malonyl-[acyl-carrier protein] <=> 3-Oxohexadecanoyl-[acp] + CO2 + Acyl-carrier protein (R04968, EC 2.3.1.179, 2.3.1.86). Catalysed by fatty acid synthase subunit alpha, fungi type: HG536_0A08260, HG536_0B03070; 3-oxoacyl-[acyl-carrier-protein] synthase II: HG536_0C04910.
26. 3-Oxohexadecanoyl-[acp] <=> (3R)-3-Hydroxypalmitoyl-[acyl-carrier protein]. (3R)-3-Hydroxypalmitoyl-[acyl-carrier protein] + NADP+ <=> 3-Oxohexadecanoyl-[acp] + NADPH + H+ (R04543, EC 1.1.1.100, 2.3.1.86). Catalysed by 3-oxoacyl-[acyl-carrier protein] reductase: HG536_0G01010; fatty acid synthase subunit alpha, fungi type: HG536_0A08260, HG536_0B03070.
27. (3R)-3-Hydroxypalmitoyl-[acyl-carrier protein] <=> trans-Hexadec-2-enoyl-[acp]. (3R)-3-Hydroxypalmitoyl-[acyl-carrier protein] <=> trans-Hexadec-2-enoyl-[acp] + H2O (R04544, EC 2.3.1.86, 4.2.1.-). Catalysed by fatty acid synthase subunit beta, fungi type: HG536_0E02010; 3-hydroxyacyl-thioester dehydratase, fungi type: HG536_0E02990.
28. trans-Hexadec-2-enoyl-[acp] <=> Hexadecanoyl-[acp]. Hexadecanoyl-[acp] + NADP+ <=> trans-Hexadec-2-enoyl-[acp] + NADPH + H+ (R04970, EC 2.3.1.86, 1.3.1.-). Catalysed by fatty acid synthase subunit beta, fungi type: HG536_0E02010; mitochondrial enoyl-[acyl-carrier protein] reductase / trans-2-enoyl-CoA reductase: HG536_0G03280.

Fatty acid biosynthesis, initiation (module M00082, complete in this genome):
1. Acetyl-CoA <=> Malonyl-CoA. ATP + Acetyl-CoA + HCO3- <=> ADP + Orthophosphate + Malonyl-CoA (R00742, EC 6.4.1.2). Catalysed by acetyl-CoA carboxylase / biotin carboxylase 1: HG536_0A08830.
2. Malonyl-CoA => Malonyl-[acyl-carrier protein]. Malonyl-CoA + Acyl-carrier protein <=> CoA + Malonyl-[acyl-carrier protein] (R01626, EC 2.3.1.39, 2.3.1.86). Catalysed by [acyl-carrier-protein] S-malonyltransferase: HG536_0A07440; fatty acid synthase subunit beta, fungi type: HG536_0E02010.
3. From the substrate of step 1: Acetyl-CoA => Acetyl-[acyl-carrier protein]. Acetyl-CoA + Acyl-carrier protein <=> CoA + Acetyl-[acyl-carrier protein] (R01624, EC 2.3.1.86). Catalysed by fatty acid synthase subunit beta, fungi type: HG536_0E02010.
4. Acetyl-[acyl-carrier protein] + Malonyl-[acyl-carrier protein] => Acetoacetyl-[acp]. Reaction R04355 (HG536_0A08260, HG536_0B03070, HG536_0C04910), as in step 1 of module M00083.

Further reactions:
* Hexadecanoic acid => Palmitoyl-CoA. ATP + Hexadecanoic acid + CoA <=> AMP + Palmitoyl-CoA + Diphosphate (R01280, EC 6.2.1.3). Catalysed by long-chain-fatty-acid---CoA ligase: HG536_0C04170, HG536_0H01050.
* Acyl-[acyl-carrier protein] + Malonyl-[acyl-carrier protein] => 3-Oxoacyl-[acyl-carrier protein]. Acyl-[acyl-carrier protein] + Malonyl-[acyl-carrier protein] <=> 3-Oxoacyl-[acyl-carrier protein] + CO2 + Acyl-carrier protein (R02768, EC 2.3.1.179). Catalysed by 3-oxoacyl-[acyl-carrier-protein] synthase II: HG536_0C04910.
* 3-Oxoacyl-[acyl-carrier protein] <=> (3R)-3-Hydroxyacyl-[acyl-carrier protein]. (3R)-3-Hydroxyacyl-[acyl-carrier protein] + NADP+ <=> 3-Oxoacyl-[acyl-carrier protein] + NADPH + H+ (R02767, EC 1.1.1.100). Catalysed by 3-oxoacyl-[acyl-carrier protein] reductase: HG536_0G01010.
* (3R)-3-Hydroxyacyl-[acyl-carrier protein] <=> trans-2,3-Dehydroacyl-[acyl-carrier protein]. (3R)-3-Hydroxyacyl-[acyl-carrier protein] <=> trans-2,3-Dehydroacyl-[acyl-carrier protein] + H2O (R10208, EC 4.2.1.-). Catalysed by 3-hydroxyacyl-thioester dehydratase, fungi type: HG536_0E02990.
* trans-2,3-Dehydroacyl-[acyl-carrier protein] <=> Acyl-[acyl-carrier protein]. Acyl-[acyl-carrier protein] + NADP+ <=> trans-2,3-Dehydroacyl-[acyl-carrier protein] + NADPH + H+ (R01404, EC 1.3.1.-). Catalysed by fatty acid synthase subunit beta, fungi type: HG536_0E02010; mitochondrial enoyl-[acyl-carrier protein] reductase / trans-2-enoyl-CoA reductase: HG536_0G03280.
* Hexadecanoyl-[acp] + Malonyl-[acyl-carrier protein] => 3-Oxostearoyl-[acp]. Hexadecanoyl-[acp] + Malonyl-[acyl-carrier protein] <=> 3-Oxostearoyl-[acp] + Acyl-carrier protein + CO2 (R07762, EC 2.3.1.179). Catalysed by 3-oxoacyl-[acyl-carrier-protein] synthase II: HG536_0C04910.
* 3-Oxostearoyl-[acp] <=> (3R)-3-Hydroxyoctadecanoyl-[acyl-carrier protein]. 3-Oxostearoyl-[acp] + NADPH + H+ <=> (3R)-3-Hydroxyoctadecanoyl-[acyl-carrier protein] + NADP+ (R07763, EC 1.1.1.100). Catalysed by 3-oxoacyl-[acyl-carrier protein] reductase: HG536_0G01010.
* Hexadecanoyl-[acp] => Palmitoyl-CoA. Hexadecanoyl-[acp] + CoA <=> Palmitoyl-CoA + Acyl-carrier protein (R10700, EC 2.3.1.86). Catalysed by fatty acid synthase subunit beta, fungi type: HG536_0E02010.
* Long-chain fatty acid => Long-chain acyl-CoA. ATP + Long-chain fatty acid + CoA <=> AMP + Diphosphate + Long-chain acyl-CoA (R00390, EC 6.2.1.3). Catalysed by long-chain-fatty-acid---CoA ligase: HG536_0C04170, HG536_0H01050.
* Malonyl-CoA + Acetyl-CoA => Long-chain acyl-CoA. Acetyl-CoA + n Malonyl-CoA + 2n NADPH + 4n H+ <=> Long-chain acyl-CoA + n CoA + n CO2 + 2n NADP+ + n H2O (R05190, EC 2.3.1.86). Catalysed by fatty acid synthase subunit alpha, fungi type: HG536_0A08260, HG536_0B03070; fatty acid synthase subunit beta, fungi type: HG536_0E02010.

Other genes on the map:
* HG536_0C05580: uncharacterized protein [K03955]

Modules complete in this genome:
* beta-Oxidation, acyl-CoA synthesis (M00086)
* Fatty acid biosynthesis, initiation (M00082)
* Fatty acid biosynthesis, elongation (M00083)
* Fatty acid biosynthesis in mitochondria, fungi (M00874)
